A KEGG organism pathway
Organism: Burkholderia pseudomallei 1710b (Prokaryotes > Bacteria > Betaproteobacteria > Burkholderia)
Projected from a reference pathway through KEGG orthologs, so not all of it need apply to this organism.

## Genes
  BURPS1710b_A1337: Ku70/Ku80 beta-barrel domain protein [K10979]
  BURPS1710b_A1335: ATP-dependent DNA ligase [K01971; EC 6.5.1.1]

Name of this pathway: Non-homologous end-joining - Burkholderia pseudomallei 1710b
KEGG pathway bpm03450
Class: Genetic Information Processing > Replication and repair

Nonhomologous end joining (NHEJ) eliminates DNA double-strand breaks (DSBs) by direct ligation. NHEJ involves binding of the KU heterodimer to double-stranded DNA ends, recruitment of DNA-PKcs (MRX complex in yeast), processing of ends, and recruitment of the DNA ligase IV (LIG4)-XRCC4 complex, which brings about ligation. A recent study shows that bacteria accomplish NHEJ using just two proteins (Ku and DNA ligase), whereas eukaryotes require many factors. NHEJ repairs DSBs at all stages of the cell cycle, bringing about the ligation of two DNA DSBs without the need for sequence homology, and so is error-prone.
